Hexose metabolism in Cisticola juncidis

Class: Carbohydrate metabolism. Proteins placed by automatic annotation (unreviewed entries).

Member: aldose 1-epimerase (EC 5.1.3.3). Genes: Galm (CISJUN_R02398, A0A7L1R2R5)
  alpha-D-glucose = beta-D-glucose [RHEA:10264]
  alpha-D-galactose = beta-D-galactose [RHEA:28675]
Member: hexokinase (EC 2.7.1.1); glucokinase (EC 2.7.1.2). Genes: Hk2_0 (CISJUN_R06712, A0A7L1QHE7)
  D-glucose + ATP = D-glucose 6-phosphate + ADP + H(+) [RHEA:17825]
  a D-hexose + ATP = a D-hexose 6-phosphate + ADP + H(+) [RHEA:22740]
Member: hexokinase (EC 2.7.1.1); glucokinase (EC 2.7.1.2). Genes: Hk2_1 (CISJUN_R06631, A0A7L1QL64), Hk1 (CISJUN_R02021, A0A7L1QSI3)
  D-glucose + ATP = D-glucose 6-phosphate + ADP + H(+) [RHEA:17825]
  a D-hexose + ATP = a D-hexose 6-phosphate + ADP + H(+) [RHEA:22740]
  D-fructose + ATP = D-fructose 6-phosphate + ADP + H(+) [RHEA:16125]
Member: hexokinase (EC 2.7.1.1); glucokinase (EC 2.7.1.2). Genes: Gck (CISJUN_R09665, A0A7L1RA20)
  D-glucose + ATP = D-glucose 6-phosphate + ADP + H(+) [RHEA:17825]
  a D-hexose + ATP = a D-hexose 6-phosphate + ADP + H(+) [RHEA:22740]
  D-fructose + ATP = D-fructose 6-phosphate + ADP + H(+) [RHEA:16125]
  D-mannose + ATP = D-mannose 6-phosphate + ADP + H(+) [RHEA:11028]
